# Vitamin B6 metabolism - Microbacterium triticisoli
KEGG pathway mimz00750
Organism: Microbacterium triticisoli (Prokaryotes > Bacteria > Actinomycetota > Microbacterium)
The steps and any description are KEGG's general ones. This genome's genes are matched to them by orthology.
Only part of this genome's gene assignments is listed here.
Class: Metabolism > Metabolism of cofactors and vitamins

Reactions:
  2-Oxo-3-hydroxy-4-phosphobutanoate <=> O-Phospho-4-hydroxy-L-threonine. O-Phospho-4-hydroxy-L-threonine + 2-Oxoglutarate <=> 2-Oxo-3-hydroxy-4-phosphobutanoate + L-Glutamate (R05085, EC 2.6.1.52). Catalysed by phosphoserine aminotransferase: serC (OED01_04325).
  D-Ribose 5-phosphate + D-Glyceraldehyde 3-phosphate + L-Glutamine => Pyridoxal phosphate. D-Ribose 5-phosphate + D-Glyceraldehyde 3-phosphate + L-Glutamine <=> Pyridoxal phosphate + L-Glutamate + 3 H2O + Orthophosphate (R10089, EC 4.3.3.6). Catalysed by pyridoxal 5'-phosphate synthase pdxS subunit: pdxS (OED01_07830); pyridoxal 5'-phosphate synthase pdxT subunit: pdxT (OED01_07835).
  O-Phospho-4-hydroxy-L-threonine => 4-Hydroxy-L-threonine. O-Phospho-4-hydroxy-L-threonine + H2O <=> 4-Hydroxy-L-threonine + Orthophosphate (R05086, EC 4.2.3.1). Catalysed by threonine synthase: thrC (OED01_12890).
  Pyridoxal => Pyridoxal phosphate. ATP + Pyridoxal <=> ADP + Pyridoxal phosphate (R00174, EC 2.7.1.35). Catalysed by pyridoxine kinase: pdxY (OED01_07820).
  Pyridoxine => Pyridoxine phosphate. ATP + Pyridoxine <=> ADP + Pyridoxine phosphate (R01909, EC 2.7.1.35). Catalysed by pyridoxine kinase: pdxY.
  Pyridoxamine => Pyridoxamine phosphate. ATP + Pyridoxamine <=> ADP + Pyridoxamine phosphate (R02493, EC 2.7.1.35). Catalysed by pyridoxine kinase: pdxY.

Modules complete in this genome:
  Pyridoxal phosphate biosynthesis, R5P + glyceraldehyde-3P + glutamine => pyridoxal-P (M00916)
